One subsystem of Gut microbiome atlas model msp_1092, a genome-scale metabolic model of unclassified Sutterellaceae (metagenomic species pangenome msp_1092): 9 reactions.
The model file names no subsystems; reactions are grouped by the subsystem or pathway that their identifiers have in BiGG, VMH, KEGG or MetaCyc, so a group may be only a fragment of its pathway.

1. 2,3-Dihydroxy-3-methylbutanoate hydro-lyase, EC 4.2.1.9
   2,3-Dihydroxy-isovalerate => H2O + 3-Methyl-2-oxobutanoate  (cytosol)

2. ATP:pantothenate 4'-phosphotransferase, EC 2.7.1.33, 2.7.1.34
   ATP + Pantetheine => ADP + Phosphopantetheine  (cytosol)

3. ATP:pantetheine-4'-phosphate adenylyltransferase, EC 2.7.7.3
   ATP + Phosphopantetheine <=> PPi + Dephospho-CoA  (cytosol)

4. ATP:dephospho-CoA 3'-phosphotransferase, EC 2.7.1.24
   ATP + Dephospho-CoA => ADP + CoA  (cytosol)

5. Dephospho-CoA nucleotidohydrolase, EC 3.6.1.9
   H2O + Dephospho-CoA => AMP + Phosphopantetheine  (cytosol)

6. ATP:pantothenate 4'-phosphotransferase, EC 2.7.1.33
   ATP + N-Pantothenoylcysteine <=> ADP + (R)-4'-Phosphopantothenoyl-L-cysteine  (cytosol)

7. N-[(R)-4'-Phosphopantothenoyl]-L-cysteine carboxy-lyase, EC 4.1.1.36
   H+ + (R)-4'-Phosphopantothenoyl-L-cysteine => CO2 + Phosphopantetheine  (cytosol)

8. ATP:pantothenate 4'-phosphotransferase, EC 2.7.1.33
   ATP + PAN => ADP + 4-phosphopantothenate  (cytosol)

9. phosphopantothenate-cysteine ligase, EC 6.3.2.5
   CTP + L-Cysteine + 4-phosphopantothenate => PPi + CMP + (R)-4'-Phosphopantothenoyl-L-cysteine  (cytosol)

Subsystem: Pantothenate and CoA biosynthesis